One subsystem of ecModel_batch (Yeast-Species-GEMs, ec_Kluyveromyces_lactis_GEM), a genome-scale metabolic model of Kluyveromyces lactis: 185 reactions and 18 genes (part 1 of 2).

1. myo-inositol-1-phosphate synthase, EC 5.5.1.4
   D-glucose 6-phosphate → 1D-myo-inositol 1-phosphate  (cytoplasm)
   Genes: INO1

2. myo-inositol 1-phosphatase, EC 3.1.3.25
   1D-myo-inositol 1-phosphate + H2O → myo-inositol + phosphate  (cytoplasm)
   Genes: INM1

3. phosphatidylinositol 4-kinase (1-16:0, 2-16:1), vacuolar membrane, EC 2.7.1.67
   1-phosphatidyl-1D-myo-inositol (1-16:0, 2-16:1) + ATP → H+ + ADP + 1-phosphatidyl-1D-myo-inositol 4-phosphate (1-16:0, 2-16:1)  (vacuolar membrane)
   Genes: LSB6

4. phosphatidylinositol 4-kinase (1-16:1, 2-16:1), vacuolar membrane, EC 2.7.1.67
   ATP + 1-phosphatidyl-1D-myo-inositol (1-16:1, 2-16:1) → H+ + ADP + 1-phosphatidyl-1D-myo-inositol 4-phosphate (1-16:1, 2-16:1)  (vacuolar membrane)
   Genes: LSB6

5. phosphatidylinositol 4-kinase (1-18:0, 2-16:1), vacuolar membrane, EC 2.7.1.67
   ATP + 1-phosphatidyl-1D-myo-inositol (1-18:0, 2-16:1) → H+ + ADP + 1-phosphatidyl-1D-myo-inositol 4-phosphate (1-18:0, 2-16:1)  (vacuolar membrane)
   Genes: LSB6

6. phosphatidylinositol 4-kinase (1-18:1, 2-16:1), vacuolar membrane, EC 2.7.1.67
   ATP + 1-phosphatidyl-1D-myo-inositol (1-18:1, 2-16:1) → H+ + ADP + 1-phosphatidyl-1D-myo-inositol 4-phosphate (1-18:1, 2-16:1)  (vacuolar membrane)
   Genes: LSB6

7. phosphatidylinositol 4-kinase (1-16:0, 2-18:1), vacuolar membrane, EC 2.7.1.67
   ATP + 1-phosphatidyl-1D-myo-inositol (1-16:0, 2-18:1) → H+ + ADP + 1-phosphatidyl-1D-myo-inositol 4-phosphate (1-16:0, 2-18:1)  (vacuolar membrane)
   Genes: LSB6

8. phosphatidylinositol 4-kinase (1-16:1, 2-18:1), vacuolar membrane, EC 2.7.1.67
   ATP + 1-phosphatidyl-1D-myo-inositol (1-16:1, 2-18:1) → H+ + ADP + 1-phosphatidyl-1D-myo-inositol 4-phosphate (1-16:1, 2-18:1)  (vacuolar membrane)
   Genes: LSB6

9. phosphatidylinositol 4-kinase (1-18:0, 2-18:1), vacuolar membrane, EC 2.7.1.67
   ATP + 1-phosphatidyl-1D-myo-inositol (1-18:0, 2-18:1) → H+ + ADP + 1-phosphatidyl-1D-myo-inositol 4-phosphate (1-18:0, 2-18:1)  (vacuolar membrane)
   Genes: LSB6

10. phosphatidylinositol 4-kinase (1-18:1, 2-18:1), vacuolar membrane, EC 2.7.1.67
   ATP + 1-phosphatidyl-1D-myo-inositol (1-18:1, 2-18:1) → H+ + ADP + 1-phosphatidyl-1D-myo-inositol 4-phosphate (1-18:1, 2-18:1)  (vacuolar membrane)
   Genes: LSB6

11. phosphatidylinositol 4-kinase (1-16:0, 2-16:1), nucleus, EC 2.7.1.67
   ATP + 1-phosphatidyl-1D-myo-inositol (1-16:0, 2-16:1) → ADP + H+ + 1-phosphatidyl-1D-myo-inositol 4-phosphate (1-16:0, 2-16:1)  (nucleus)
   Genes: PIK1

12. PI 4-P 5-kinase (1-16:0, 2-16:1), nucleus, EC 2.7.1.68
   ATP + 1-phosphatidyl-1D-myo-inositol 4-phosphate (1-16:0, 2-16:1) → ADP + H+ + 1-phosphatidyl-1D-myo-inositol 4,5-bisphosphate (1-16:0, 2-16:1)  (nucleus)
   Genes: MSS4

13. PI 4,5-P2 phospholipase C (1-16:0, 2-16:1), nucleus (No1)
   H2O [nucleus] + 1-phosphatidyl-1D-myo-inositol 4,5-bisphosphate (1-16:0, 2-16:1) [nucleus] + 3.2023e-07 prot_Q6CSI9 [cytoplasm] → 1D-myo-inositol 1,4,5-trisphosphate [nucleus] + H+ [nucleus] + diglyceride (1-16:0, 2-16:1) [nucleus]
   Genes: PLC1

14. inositol-1,4,5-triphosphate 6-kinase, nucleus (No1)
   1D-myo-inositol 1,4,5-trisphosphate [nucleus] + ATP [nucleus] + H+ [nucleus] + 7.8468e-07 prot_Q6CQF9 [cytoplasm] → 1D-myo-inositol 1,4,5,6-tetrakisphosphate [nucleus] + ADP [nucleus]
   Genes: ARG82

15. inositol-1,4,5,6- tetrakisphosphate 3-kinase, nucleus (No1)
   1D-myo-inositol 1,4,5,6-tetrakisphosphate [nucleus] + ATP [nucleus] + H+ [nucleus] + 7.8468e-07 prot_Q6CQF9 [cytoplasm] → ADP [nucleus] + myo-inositol 1,3,4,5,6-pentakisphosphate [nucleus]
   Genes: ARG82

16. inositol-1,3,4,5,6-pentakisphosphate 2-kinase (No1)
   ATP [nucleus] + H+ [nucleus] + myo-inositol 1,3,4,5,6-pentakisphosphate [nucleus] + 0.00037844 prot_Q6CNG8 [cytoplasm] → ADP [nucleus] + myo-inositol hexakisphosphate [nucleus]
   Genes: IPK1

17. inositol-1,4,5-trisphosphate 3-kinase, nucleus (No1)
   1D-myo-inositol 1,4,5-trisphosphate [nucleus] + ATP [nucleus] + H+ [nucleus] + 7.8468e-07 prot_Q6CQF9 [cytoplasm] → 1D-myo-inositol 1,3,4,5-tetrakisphosphate [nucleus] + ADP [nucleus]
   Genes: ARG82

18. inositol-1,3,4,5-triphosphate 6-kinase, nucleus (No1)
   1D-myo-inositol 1,3,4,5-tetrakisphosphate [nucleus] + ATP [nucleus] + H+ [nucleus] + 7.8468e-07 prot_Q6CQF9 [cytoplasm] → ADP [nucleus] + myo-inositol 1,3,4,5,6-pentakisphosphate [nucleus]
   Genes: ARG82

19. phosphatidylinositol 4-kinase (1-16:1, 2-16:1), nucleus, EC 2.7.1.67
   ATP + 1-phosphatidyl-1D-myo-inositol (1-16:1, 2-16:1) → ADP + H+ + 1-phosphatidyl-1D-myo-inositol 4-phosphate (1-16:1, 2-16:1)  (nucleus)
   Genes: PIK1

20. PI 4-P 5-kinase (1-16:1, 2-16:1), nucleus, EC 2.7.1.68
   ATP + 1-phosphatidyl-1D-myo-inositol 4-phosphate (1-16:1, 2-16:1) → ADP + H+ + 1-phosphatidyl-1D-myo-inositol 4,5-bisphosphate (1-16:1, 2-16:1)  (nucleus)
   Genes: MSS4

21. PI 4,5-P2 phospholipase C (1-16:1, 2-16:1), nucleus (No1)
   H2O [nucleus] + 1-phosphatidyl-1D-myo-inositol 4,5-bisphosphate (1-16:1, 2-16:1) [nucleus] + 3.2023e-07 prot_Q6CSI9 [cytoplasm] → 1D-myo-inositol 1,4,5-trisphosphate [nucleus] + H+ [nucleus] + diglyceride (1-16:1, 2-16:1) [nucleus]
   Genes: PLC1

22. phosphatidylinositol 4-kinase (1-18:0, 2-16:1), nucleus, EC 2.7.1.67
   ATP + 1-phosphatidyl-1D-myo-inositol (1-18:0, 2-16:1) → ADP + H+ + 1-phosphatidyl-1D-myo-inositol 4-phosphate (1-18:0, 2-16:1)  (nucleus)
   Genes: PIK1

23. PI 4-P 5-kinase (1-18:0, 2-16:1), nucleus, EC 2.7.1.68
   ATP + 1-phosphatidyl-1D-myo-inositol 4-phosphate (1-18:0, 2-16:1) → ADP + H+ + 1-phosphatidyl-1D-myo-inositol 4,5-bisphosphate (1-18:0, 2-16:1)  (nucleus)
   Genes: MSS4

24. PI 4,5-P2 phospholipase C (1-18:0, 2-16:1), nucleus (No1)
   H2O [nucleus] + 1-phosphatidyl-1D-myo-inositol 4,5-bisphosphate (1-18:0, 2-16:1) [nucleus] + 3.2023e-07 prot_Q6CSI9 [cytoplasm] → 1D-myo-inositol 1,4,5-trisphosphate [nucleus] + H+ [nucleus] + diglyceride (1-18:0, 2-16:1) [nucleus]
   Genes: PLC1

25. phosphatidylinositol 4-kinase (1-18:1, 2-16:1), nucleus, EC 2.7.1.67
   ATP + 1-phosphatidyl-1D-myo-inositol (1-18:1, 2-16:1) → ADP + H+ + 1-phosphatidyl-1D-myo-inositol 4-phosphate (1-18:1, 2-16:1)  (nucleus)
   Genes: PIK1

26. PI 4-P 5-kinase (1-18:1, 2-16:1), nucleus, EC 2.7.1.68
   ATP + 1-phosphatidyl-1D-myo-inositol 4-phosphate (1-18:1, 2-16:1) → ADP + H+ + 1-phosphatidyl-1D-myo-inositol 4,5-bisphosphate (1-18:1, 2-16:1)  (nucleus)
   Genes: MSS4

27. PI 4,5-P2 phospholipase C (1-18:1, 2-16:1), nucleus (No1)
   H2O [nucleus] + 1-phosphatidyl-1D-myo-inositol 4,5-bisphosphate (1-18:1, 2-16:1) [nucleus] + 3.2023e-07 prot_Q6CSI9 [cytoplasm] → 1D-myo-inositol 1,4,5-trisphosphate [nucleus] + H+ [nucleus] + diglyceride (1-18:1, 2-16:1) [nucleus]
   Genes: PLC1

28. phosphatidylinositol 4-kinase (1-16:0, 2-18:1), nucleus, EC 2.7.1.67
   ATP + 1-phosphatidyl-1D-myo-inositol (1-16:0, 2-18:1) → ADP + H+ + 1-phosphatidyl-1D-myo-inositol 4-phosphate (1-16:0, 2-18:1)  (nucleus)
   Genes: PIK1

29. PI 4-P 5-kinase (1-16:0, 2-18:1), nucleus, EC 2.7.1.68
   ATP + 1-phosphatidyl-1D-myo-inositol 4-phosphate (1-16:0, 2-18:1) → ADP + H+ + 1-phosphatidyl-1D-myo-inositol 4,5-bisphosphate (1-16:0, 2-18:1)  (nucleus)
   Genes: MSS4

30. PI 4,5-P2 phospholipase C (1-16:0, 2-18:1), nucleus (No1)
   H2O [nucleus] + 1-phosphatidyl-1D-myo-inositol 4,5-bisphosphate (1-16:0, 2-18:1) [nucleus] + 3.2023e-07 prot_Q6CSI9 [cytoplasm] → 1D-myo-inositol 1,4,5-trisphosphate [nucleus] + H+ [nucleus] + diglyceride (1-16:0, 2-18:1) [nucleus]
   Genes: PLC1

31. phosphatidylinositol 4-kinase (1-16:1, 2-18:1), nucleus, EC 2.7.1.67
   ATP + 1-phosphatidyl-1D-myo-inositol (1-16:1, 2-18:1) → ADP + H+ + 1-phosphatidyl-1D-myo-inositol 4-phosphate (1-16:1, 2-18:1)  (nucleus)
   Genes: PIK1

32. PI 4-P 5-kinase (1-16:1, 2-18:1), nucleus, EC 2.7.1.68
   ATP + 1-phosphatidyl-1D-myo-inositol 4-phosphate (1-16:1, 2-18:1) → ADP + H+ + 1-phosphatidyl-1D-myo-inositol 4,5-bisphosphate (1-16:1, 2-18:1)  (nucleus)
   Genes: MSS4

33. PI 4,5-P2 phospholipase C (1-16:1, 2-18:1), nucleus (No1)
   H2O [nucleus] + 1-phosphatidyl-1D-myo-inositol 4,5-bisphosphate (1-16:1, 2-18:1) [nucleus] + 3.2023e-07 prot_Q6CSI9 [cytoplasm] → 1D-myo-inositol 1,4,5-trisphosphate [nucleus] + H+ [nucleus] + diglyceride (1-16:1, 2-18:1) [nucleus]
   Genes: PLC1

34. phosphatidylinositol 4-kinase (1-18:0, 2-18:1), nucleus, EC 2.7.1.67
   ATP + 1-phosphatidyl-1D-myo-inositol (1-18:0, 2-18:1) → ADP + H+ + 1-phosphatidyl-1D-myo-inositol 4-phosphate (1-18:0, 2-18:1)  (nucleus)
   Genes: PIK1

35. PI 4-P 5-kinase (1-18:0, 2-18:1), nucleus, EC 2.7.1.68
   ATP + 1-phosphatidyl-1D-myo-inositol 4-phosphate (1-18:0, 2-18:1) → ADP + H+ + 1-phosphatidyl-1D-myo-inositol 4,5-bisphosphate (1-18:0, 2-18:1)  (nucleus)
   Genes: MSS4

36. PI 4,5-P2 phospholipase C (1-18:0, 2-18:1), nucleus (No1)
   H2O [nucleus] + 1-phosphatidyl-1D-myo-inositol 4,5-bisphosphate (1-18:0, 2-18:1) [nucleus] + 3.2023e-07 prot_Q6CSI9 [cytoplasm] → 1D-myo-inositol 1,4,5-trisphosphate [nucleus] + H+ [nucleus] + diglyceride (1-18:0, 2-18:1) [nucleus]
   Genes: PLC1

37. phosphatidylinositol 4-kinase (1-18:1, 2-18:1), nucleus, EC 2.7.1.67
   ATP + 1-phosphatidyl-1D-myo-inositol (1-18:1, 2-18:1) → ADP + H+ + 1-phosphatidyl-1D-myo-inositol 4-phosphate (1-18:1, 2-18:1)  (nucleus)
   Genes: PIK1

38. PI 4-P 5-kinase (1-18:1, 2-18:1), nucleus, EC 2.7.1.68
   ATP + 1-phosphatidyl-1D-myo-inositol 4-phosphate (1-18:1, 2-18:1) → ADP + H+ + 1-phosphatidyl-1D-myo-inositol 4,5-bisphosphate (1-18:1, 2-18:1)  (nucleus)
   Genes: MSS4

39. PI 4,5-P2 phospholipase C (1-18:1, 2-18:1), nucleus (No1)
   H2O [nucleus] + 1-phosphatidyl-1D-myo-inositol 4,5-bisphosphate (1-18:1, 2-18:1) [nucleus] + 3.2023e-07 prot_Q6CSI9 [cytoplasm] → 1D-myo-inositol 1,4,5-trisphosphate [nucleus] + H+ [nucleus] + diglyceride (1-18:1, 2-18:1) [nucleus]
   Genes: PLC1

40. PI 3-P 5-kinase (1-16:0, 2-16:1), vacuolar membrane, EC 2.7.1.150
   ATP + 1-phosphatidyl-1D-myo-inositol 3-phosphate (1-16:0, 2-16:1) → H+ + ADP + 1-phosphatidyl-1D-myo-inositol 3,5-bisphosphate (1-16:0, 2-16:1)  (vacuolar membrane)
   Genes: FAB1

41. PI 3-P 5-kinase (1-16:1, 2-16:1), vacuolar membrane, EC 2.7.1.150
   ATP + 1-phosphatidyl-1D-myo-inositol 3-phosphate (1-16:1, 2-16:1) → H+ + ADP + 1-phosphatidyl-1D-myo-inositol 3,5-bisphosphate (1-16:1, 2-16:1)  (vacuolar membrane)
   Genes: FAB1

42. PI 3-P 5-kinase (1-18:0, 2-16:1), vacuolar membrane, EC 2.7.1.150
   ATP + 1-phosphatidyl-1D-myo-inositol 3-phosphate (1-18:0, 2-16:1) → H+ + ADP + 1-phosphatidyl-1D-myo-inositol 3,5-bisphosphate (1-18:0, 2-16:1)  (vacuolar membrane)
   Genes: FAB1

43. PI 3-P 5-kinase (1-18:1, 2-16:1), vacuolar membrane, EC 2.7.1.150
   ATP + 1-phosphatidyl-1D-myo-inositol 3-phosphate (1-18:1, 2-16:1) → H+ + ADP + 1-phosphatidyl-1D-myo-inositol 3,5-bisphosphate (1-18:1, 2-16:1)  (vacuolar membrane)
   Genes: FAB1

44. PI 3-P 5-kinase (1-16:0, 2-18:1), vacuolar membrane, EC 2.7.1.150
   ATP + 1-phosphatidyl-1D-myo-inositol 3-phosphate (1-16:0, 2-18:1) → H+ + ADP + 1-phosphatidyl-1D-myo-inositol 3,5-bisphosphate (1-16:0, 2-18:1)  (vacuolar membrane)
   Genes: FAB1

45. PI 3-P 5-kinase (1-16:1, 2-18:1), vacuolar membrane, EC 2.7.1.150
   ATP + 1-phosphatidyl-1D-myo-inositol 3-phosphate (1-16:1, 2-18:1) → H+ + ADP + 1-phosphatidyl-1D-myo-inositol 3,5-bisphosphate (1-16:1, 2-18:1)  (vacuolar membrane)
   Genes: FAB1

46. PI 3-P 5-kinase (1-18:0, 2-18:1), vacuolar membrane, EC 2.7.1.150
   ATP + 1-phosphatidyl-1D-myo-inositol 3-phosphate (1-18:0, 2-18:1) → H+ + ADP + 1-phosphatidyl-1D-myo-inositol 3,5-bisphosphate (1-18:0, 2-18:1)  (vacuolar membrane)
   Genes: FAB1

47. PI 3-P 5-kinase (1-18:1, 2-18:1), vacuolar membrane, EC 2.7.1.150
   ATP + 1-phosphatidyl-1D-myo-inositol 3-phosphate (1-18:1, 2-18:1) → H+ + ADP + 1-phosphatidyl-1D-myo-inositol 3,5-bisphosphate (1-18:1, 2-18:1)  (vacuolar membrane)
   Genes: FAB1

48. PI 3-P phosphatase (1-16:0, 2-16:1), ER membrane, EC 3.1.3.-
   H2O + 1-phosphatidyl-1D-myo-inositol 3-phosphate (1-16:0, 2-16:1) → phosphate + 1-phosphatidyl-1D-myo-inositol (1-16:0, 2-16:1)  (endoplasmic reticulum membrane)
   Genes: SAC1

49. PI 3-P phosphatase (1-16:1, 2-16:1), ER membrane, EC 3.1.3.-
   H2O + 1-phosphatidyl-1D-myo-inositol 3-phosphate (1-16:1, 2-16:1) → phosphate + 1-phosphatidyl-1D-myo-inositol (1-16:1, 2-16:1)  (endoplasmic reticulum membrane)
   Genes: SAC1

50. PI 3-P phosphatase (1-18:0, 2-16:1), ER membrane, EC 3.1.3.-
   H2O + 1-phosphatidyl-1D-myo-inositol 3-phosphate (1-18:0, 2-16:1) → phosphate + 1-phosphatidyl-1D-myo-inositol (1-18:0, 2-16:1)  (endoplasmic reticulum membrane)
   Genes: SAC1

51. PI 3-P phosphatase (1-18:1, 2-16:1), ER membrane, EC 3.1.3.-
   H2O + 1-phosphatidyl-1D-myo-inositol 3-phosphate (1-18:1, 2-16:1) → phosphate + 1-phosphatidyl-1D-myo-inositol (1-18:1, 2-16:1)  (endoplasmic reticulum membrane)
   Genes: SAC1

52. PI 3-P phosphatase (1-16:0, 2-18:1), ER membrane, EC 3.1.3.-
   H2O + 1-phosphatidyl-1D-myo-inositol 3-phosphate (1-16:0, 2-18:1) → phosphate + 1-phosphatidyl-1D-myo-inositol (1-16:0, 2-18:1)  (endoplasmic reticulum membrane)
   Genes: SAC1

53. PI 3-P phosphatase (1-16:1, 2-18:1), ER membrane, EC 3.1.3.-
   H2O + 1-phosphatidyl-1D-myo-inositol 3-phosphate (1-16:1, 2-18:1) → phosphate + 1-phosphatidyl-1D-myo-inositol (1-16:1, 2-18:1)  (endoplasmic reticulum membrane)
   Genes: SAC1

54. PI 3-P phosphatase (1-18:0, 2-18:1), ER membrane, EC 3.1.3.-
   H2O + 1-phosphatidyl-1D-myo-inositol 3-phosphate (1-18:0, 2-18:1) → phosphate + 1-phosphatidyl-1D-myo-inositol (1-18:0, 2-18:1)  (endoplasmic reticulum membrane)
   Genes: SAC1

55. PI 3-P phosphatase (1-18:1, 2-18:1), ER membrane, EC 3.1.3.-
   H2O + 1-phosphatidyl-1D-myo-inositol 3-phosphate (1-18:1, 2-18:1) → phosphate + 1-phosphatidyl-1D-myo-inositol (1-18:1, 2-18:1)  (endoplasmic reticulum membrane)
   Genes: SAC1

56. PI 3-P phosphatase (1-16:0, 2-16:1), Golgi membrane, EC 3.1.3.-
   H2O + 1-phosphatidyl-1D-myo-inositol 3-phosphate (1-16:0, 2-16:1) → phosphate + 1-phosphatidyl-1D-myo-inositol (1-16:0, 2-16:1)  (Golgi membrane)
   Genes: SAC1

57. phosphatidylinositol 4-kinase (1-16:0, 2-16:1), Golgi membrane, EC 2.7.1.67
   1-phosphatidyl-1D-myo-inositol (1-16:0, 2-16:1) + ATP → H+ + ADP + 1-phosphatidyl-1D-myo-inositol 4-phosphate (1-16:0, 2-16:1)  (Golgi membrane)
   Genes: FRQ1 and PIK1

58. PI 4-P phosphatase (1-16:0, 2-16:1), Golgi membrane, EC 3.1.3.-
   H2O + 1-phosphatidyl-1D-myo-inositol 4-phosphate (1-16:0, 2-16:1) → phosphate + 1-phosphatidyl-1D-myo-inositol (1-16:0, 2-16:1)  (Golgi membrane)
   Genes: SAC1

59. PI 3-P phosphatase (1-16:1, 2-16:1), Golgi membrane, EC 3.1.3.-
   H2O + 1-phosphatidyl-1D-myo-inositol 3-phosphate (1-16:1, 2-16:1) → phosphate + 1-phosphatidyl-1D-myo-inositol (1-16:1, 2-16:1)  (Golgi membrane)
   Genes: SAC1

60. phosphatidylinositol 4-kinase (1-16:1, 2-16:1), Golgi membrane, EC 2.7.1.67
   ATP + 1-phosphatidyl-1D-myo-inositol (1-16:1, 2-16:1) → H+ + ADP + 1-phosphatidyl-1D-myo-inositol 4-phosphate (1-16:1, 2-16:1)  (Golgi membrane)
   Genes: FRQ1 and PIK1

61. PI 4-P phosphatase (1-16:1, 2-16:1), Golgi membrane, EC 3.1.3.-
   H2O + 1-phosphatidyl-1D-myo-inositol 4-phosphate (1-16:1, 2-16:1) → phosphate + 1-phosphatidyl-1D-myo-inositol (1-16:1, 2-16:1)  (Golgi membrane)
   Genes: SAC1

62. PI 3-P phosphatase (1-18:0, 2-16:1), Golgi membrane, EC 3.1.3.-
   H2O + 1-phosphatidyl-1D-myo-inositol 3-phosphate (1-18:0, 2-16:1) → phosphate + 1-phosphatidyl-1D-myo-inositol (1-18:0, 2-16:1)  (Golgi membrane)
   Genes: SAC1

63. phosphatidylinositol 4-kinase (1-18:0, 2-16:1), Golgi membrane, EC 2.7.1.67
   ATP + 1-phosphatidyl-1D-myo-inositol (1-18:0, 2-16:1) → H+ + ADP + 1-phosphatidyl-1D-myo-inositol 4-phosphate (1-18:0, 2-16:1)  (Golgi membrane)
   Genes: FRQ1 and PIK1

64. PI 4-P phosphatase (1-18:0, 2-16:1), Golgi membrane, EC 3.1.3.-
   H2O + 1-phosphatidyl-1D-myo-inositol 4-phosphate (1-18:0, 2-16:1) → phosphate + 1-phosphatidyl-1D-myo-inositol (1-18:0, 2-16:1)  (Golgi membrane)
   Genes: SAC1

65. PI 3-P phosphatase (1-18:1, 2-16:1), Golgi membrane, EC 3.1.3.-
   H2O + 1-phosphatidyl-1D-myo-inositol 3-phosphate (1-18:1, 2-16:1) → phosphate + 1-phosphatidyl-1D-myo-inositol (1-18:1, 2-16:1)  (Golgi membrane)
   Genes: SAC1

66. phosphatidylinositol 4-kinase (1-18:1, 2-16:1), Golgi membrane, EC 2.7.1.67
   ATP + 1-phosphatidyl-1D-myo-inositol (1-18:1, 2-16:1) → H+ + ADP + 1-phosphatidyl-1D-myo-inositol 4-phosphate (1-18:1, 2-16:1)  (Golgi membrane)
   Genes: FRQ1 and PIK1

67. PI 4-P phosphatase (1-18:1, 2-16:1), Golgi membrane, EC 3.1.3.-
   H2O + 1-phosphatidyl-1D-myo-inositol 4-phosphate (1-18:1, 2-16:1) → phosphate + 1-phosphatidyl-1D-myo-inositol (1-18:1, 2-16:1)  (Golgi membrane)
   Genes: SAC1

68. PI 3-P phosphatase (1-16:0, 2-18:1), Golgi membrane, EC 3.1.3.-
   H2O + 1-phosphatidyl-1D-myo-inositol 3-phosphate (1-16:0, 2-18:1) → phosphate + 1-phosphatidyl-1D-myo-inositol (1-16:0, 2-18:1)  (Golgi membrane)
   Genes: SAC1

69. phosphatidylinositol 4-kinase (1-16:0, 2-18:1), Golgi membrane, EC 2.7.1.67
   ATP + 1-phosphatidyl-1D-myo-inositol (1-16:0, 2-18:1) → H+ + ADP + 1-phosphatidyl-1D-myo-inositol 4-phosphate (1-16:0, 2-18:1)  (Golgi membrane)
   Genes: FRQ1 and PIK1

70. PI 4-P phosphatase (1-16:0, 2-18:1), Golgi membrane, EC 3.1.3.-
   H2O + 1-phosphatidyl-1D-myo-inositol 4-phosphate (1-16:0, 2-18:1) → phosphate + 1-phosphatidyl-1D-myo-inositol (1-16:0, 2-18:1)  (Golgi membrane)
   Genes: SAC1

71. PI 3-P phosphatase (1-16:1, 2-18:1), Golgi membrane, EC 3.1.3.-
   H2O + 1-phosphatidyl-1D-myo-inositol 3-phosphate (1-16:1, 2-18:1) → phosphate + 1-phosphatidyl-1D-myo-inositol (1-16:1, 2-18:1)  (Golgi membrane)
   Genes: SAC1

72. phosphatidylinositol 4-kinase (1-16:1, 2-18:1), Golgi membrane, EC 2.7.1.67
   ATP + 1-phosphatidyl-1D-myo-inositol (1-16:1, 2-18:1) → H+ + ADP + 1-phosphatidyl-1D-myo-inositol 4-phosphate (1-16:1, 2-18:1)  (Golgi membrane)
   Genes: FRQ1 and PIK1

73. PI 4-P phosphatase (1-16:1, 2-18:1), Golgi membrane, EC 3.1.3.-
   H2O + 1-phosphatidyl-1D-myo-inositol 4-phosphate (1-16:1, 2-18:1) → phosphate + 1-phosphatidyl-1D-myo-inositol (1-16:1, 2-18:1)  (Golgi membrane)
   Genes: SAC1

74. PI 3-P phosphatase (1-18:0, 2-18:1), Golgi membrane, EC 3.1.3.-
   H2O + 1-phosphatidyl-1D-myo-inositol 3-phosphate (1-18:0, 2-18:1) → phosphate + 1-phosphatidyl-1D-myo-inositol (1-18:0, 2-18:1)  (Golgi membrane)
   Genes: SAC1

75. phosphatidylinositol 4-kinase (1-18:0, 2-18:1), Golgi membrane, EC 2.7.1.67
   ATP + 1-phosphatidyl-1D-myo-inositol (1-18:0, 2-18:1) → H+ + ADP + 1-phosphatidyl-1D-myo-inositol 4-phosphate (1-18:0, 2-18:1)  (Golgi membrane)
   Genes: FRQ1 and PIK1

76. PI 4-P phosphatase (1-18:0, 2-18:1), Golgi membrane, EC 3.1.3.-
   H2O + 1-phosphatidyl-1D-myo-inositol 4-phosphate (1-18:0, 2-18:1) → phosphate + 1-phosphatidyl-1D-myo-inositol (1-18:0, 2-18:1)  (Golgi membrane)
   Genes: SAC1

77. PI 3-P phosphatase (1-18:1, 2-18:1), Golgi membrane, EC 3.1.3.-
   H2O + 1-phosphatidyl-1D-myo-inositol 3-phosphate (1-18:1, 2-18:1) → phosphate + 1-phosphatidyl-1D-myo-inositol (1-18:1, 2-18:1)  (Golgi membrane)
   Genes: SAC1

78. phosphatidylinositol 4-kinase (1-18:1, 2-18:1), Golgi membrane, EC 2.7.1.67
   ATP + 1-phosphatidyl-1D-myo-inositol (1-18:1, 2-18:1) → H+ + ADP + 1-phosphatidyl-1D-myo-inositol 4-phosphate (1-18:1, 2-18:1)  (Golgi membrane)
   Genes: FRQ1 and PIK1

79. PI 4-P phosphatase (1-18:1, 2-18:1), Golgi membrane, EC 3.1.3.-
   H2O + 1-phosphatidyl-1D-myo-inositol 4-phosphate (1-18:1, 2-18:1) → phosphate + 1-phosphatidyl-1D-myo-inositol (1-18:1, 2-18:1)  (Golgi membrane)
   Genes: SAC1

80. PI 4-P phosphatase (1-16:0, 2-16:1), ER membrane, EC 3.1.3.-
   H2O + 1-phosphatidyl-1D-myo-inositol 4-phosphate (1-16:0, 2-16:1) → phosphate + 1-phosphatidyl-1D-myo-inositol (1-16:0, 2-16:1)  (endoplasmic reticulum membrane)
   Genes: SAC1

81. PI 4-P phosphatase (1-16:1, 2-16:1), ER membrane, EC 3.1.3.-
   H2O + 1-phosphatidyl-1D-myo-inositol 4-phosphate (1-16:1, 2-16:1) → phosphate + 1-phosphatidyl-1D-myo-inositol (1-16:1, 2-16:1)  (endoplasmic reticulum membrane)
   Genes: SAC1

82. PI 4-P phosphatase (1-18:0, 2-16:1), ER membrane, EC 3.1.3.-
   H2O + 1-phosphatidyl-1D-myo-inositol 4-phosphate (1-18:0, 2-16:1) → phosphate + 1-phosphatidyl-1D-myo-inositol (1-18:0, 2-16:1)  (endoplasmic reticulum membrane)
   Genes: SAC1

83. PI 4-P phosphatase (1-18:1, 2-16:1), ER membrane, EC 3.1.3.-
   H2O + 1-phosphatidyl-1D-myo-inositol 4-phosphate (1-18:1, 2-16:1) → phosphate + 1-phosphatidyl-1D-myo-inositol (1-18:1, 2-16:1)  (endoplasmic reticulum membrane)
   Genes: SAC1

84. PI 4-P phosphatase (1-16:0, 2-18:1), ER membrane, EC 3.1.3.-
   H2O + 1-phosphatidyl-1D-myo-inositol 4-phosphate (1-16:0, 2-18:1) → phosphate + 1-phosphatidyl-1D-myo-inositol (1-16:0, 2-18:1)  (endoplasmic reticulum membrane)
   Genes: SAC1

85. PI 4-P phosphatase (1-16:1, 2-18:1), ER membrane, EC 3.1.3.-
   H2O + 1-phosphatidyl-1D-myo-inositol 4-phosphate (1-16:1, 2-18:1) → phosphate + 1-phosphatidyl-1D-myo-inositol (1-16:1, 2-18:1)  (endoplasmic reticulum membrane)
   Genes: SAC1

86. PI 4-P phosphatase (1-18:0, 2-18:1), ER membrane, EC 3.1.3.-
   H2O + 1-phosphatidyl-1D-myo-inositol 4-phosphate (1-18:0, 2-18:1) → phosphate + 1-phosphatidyl-1D-myo-inositol (1-18:0, 2-18:1)  (endoplasmic reticulum membrane)
   Genes: SAC1

87. PI 4-P phosphatase (1-18:1, 2-18:1), ER membrane, EC 3.1.3.-
   H2O + 1-phosphatidyl-1D-myo-inositol 4-phosphate (1-18:1, 2-18:1) → phosphate + 1-phosphatidyl-1D-myo-inositol (1-18:1, 2-18:1)  (endoplasmic reticulum membrane)
   Genes: SAC1

88. PI 3,5-P2 phosphatase (1-16:0, 2-16:1), cell envelope, EC 3.1.3.-, 3.1.3.36
   H2O + 1-phosphatidyl-1D-myo-inositol 3,5-bisphosphate (1-16:0, 2-16:1) → 1-phosphatidyl-1D-myo-inositol 3-phosphate (1-16:0, 2-16:1) + phosphate  (cell envelope)
   Genes: KLLA0_F23551g or INP53

89. PI 3-P phosphatase (1-16:0, 2-16:1), cell envelope, EC 3.1.3.-, 3.1.3.36
   H2O + 1-phosphatidyl-1D-myo-inositol 3-phosphate (1-16:0, 2-16:1) → 1-phosphatidyl-1D-myo-inositol (1-16:0, 2-16:1) + phosphate  (cell envelope)
   Genes: KLLA0_F23551g or INP53

90. phosphatidylinositol 4-kinase (1-16:0, 2-16:1), cell envelope, EC 2.7.1.67
   ATP + 1-phosphatidyl-1D-myo-inositol (1-16:0, 2-16:1) → H+ + ADP + 1-phosphatidyl-1D-myo-inositol 4-phosphate (1-16:0, 2-16:1)  (cell envelope)
   Genes: LSB6 or STT4

91. PI 4-P 5-kinase (1-16:0, 2-16:1), cell envelope, EC 2.7.1.68
   ATP + 1-phosphatidyl-1D-myo-inositol 4-phosphate (1-16:0, 2-16:1) → H+ + ADP + 1-phosphatidyl-1D-myo-inositol 4,5-bisphosphate (1-16:0, 2-16:1)  (cell envelope)
   Genes: MSS4

92. PI 4,5-P2 phosphatase (1-16:0, 2-16:1), cell envelope, EC 3.1.3.-, 3.1.3.36
   1-phosphatidyl-1D-myo-inositol 4,5-bisphosphate (1-16:0, 2-16:1) + H2O → 1-phosphatidyl-1D-myo-inositol 4-phosphate (1-16:0, 2-16:1) + phosphate  (cell envelope)
   Genes: INP51 or KLLA0_F23551g or INP53

93. PI 4-P phosphatase (1-16:0, 2-16:1), cell envelope, EC 3.1.3.-, 3.1.3.36
   1-phosphatidyl-1D-myo-inositol 4-phosphate (1-16:0, 2-16:1) + H2O → 1-phosphatidyl-1D-myo-inositol (1-16:0, 2-16:1) + phosphate  (cell envelope)
   Genes: KLLA0_F23551g or INP53

94. PI 3,5-P2 phosphatase (1-16:1, 2-16:1), cell envelope, EC 3.1.3.-, 3.1.3.36
   H2O + 1-phosphatidyl-1D-myo-inositol 3,5-bisphosphate (1-16:1, 2-16:1) → phosphate + 1-phosphatidyl-1D-myo-inositol 3-phosphate (1-16:1, 2-16:1)  (cell envelope)
   Genes: KLLA0_F23551g or INP53

95. PI 3-P phosphatase (1-16:1, 2-16:1), cell envelope, EC 3.1.3.-, 3.1.3.36
   H2O + 1-phosphatidyl-1D-myo-inositol 3-phosphate (1-16:1, 2-16:1) → 1-phosphatidyl-1D-myo-inositol (1-16:1, 2-16:1) + phosphate  (cell envelope)
   Genes: KLLA0_F23551g or INP53

96. phosphatidylinositol 4-kinase (1-16:1, 2-16:1), cell envelope, EC 2.7.1.67
   ATP + 1-phosphatidyl-1D-myo-inositol (1-16:1, 2-16:1) → H+ + ADP + 1-phosphatidyl-1D-myo-inositol 4-phosphate (1-16:1, 2-16:1)  (cell envelope)
   Genes: LSB6 or STT4

97. PI 4-P 5-kinase (1-16:1, 2-16:1), cell envelope, EC 2.7.1.68
   ATP + 1-phosphatidyl-1D-myo-inositol 4-phosphate (1-16:1, 2-16:1) → H+ + ADP + 1-phosphatidyl-1D-myo-inositol 4,5-bisphosphate (1-16:1, 2-16:1)  (cell envelope)
   Genes: MSS4

98. PI 4,5-P2 phosphatase (1-16:1, 2-16:1), cell envelope, EC 3.1.3.-, 3.1.3.36
   1-phosphatidyl-1D-myo-inositol 4,5-bisphosphate (1-16:1, 2-16:1) + H2O → 1-phosphatidyl-1D-myo-inositol 4-phosphate (1-16:1, 2-16:1) + phosphate  (cell envelope)
   Genes: INP51 or KLLA0_F23551g or INP53

Subsystem: Inositol phosphate metabolism